Organism: Rattus norvegicus (translated from human by orthology)

Regulation collected from pathway and interaction resources:
- Atg7 activates [this gene product] [ARN, AlzPathway, HINT, HPRD, InnateDB, KEGG, Lit-BM-17, SIGNOR, SPIKE; PMID 11096062, 20562859, 15197469, 11890701, 12482611, 28253953, 18704115, 11100732, 11265251, 9759731]
- Atg10 activates [this gene product] [HINT, HPRD, InnateDB, IntAct, KEGG, SIGNOR, SPIKE; PMID 17353931, 33961781, 12482611, 16963840, 18704115, 10508157, 11265251, 17145710]
- Ptk2 acts on [this gene product] [HPRD, PhosphoPoint, SPIKE; PMID 16189514]
- Wdfy3 activates [this gene product] [InnateDB, SPIKE; PMID 20417604]
- Signalling regulators without a cited paper, each activates [this gene product]: Nod2 [KEGG]
- A6HQV2 represses transcription of [this gene product] [TFactS; PMID 19095649]
- Foxp3 regulates transcription of [this gene product] [HTRIdb; PMID 20554955]
- Binding partners, no direction known: A0A0G2K0E4 [HPRD, SPIKE; PMID 16189514, 16713569]; A0A8I6GAS1 [HPRD, SPIKE; PMID 16189514, 16713569]; A6HIY5 [HPRD, SPIKE; PMID 16189514, 16713569]; A6HLW0 [DIP, InnateDB; PMID 17709747]; A6JFI0 [HINT, SPIKE; PMID 17353931, 35271311, 17145710]; Atg16l1 [HINT, InnateDB, IntAct, KEGG, SPIKE; PMID 17353931, 20562859, 29634390, 30778222, 33961781, 35271311, 20639872, 17145710]; Atg3 [BioGRID, DIP, HINT, HPRD, HuRI, InnateDB, IntAct, SPIKE; PMID 20723759, 23202584, 12207896, 17353931, 20562859, 24186333, 24191030, 30778222, 33961781, 35271311, 11825910, 32296183, 17145710]; ENSRNOG00000068861 [HPRD, SPIKE; PMID 16189514, 16713569]; Foxo6 [KEGG]; Map1b [SPIKE; PMID 20562859]; Mavs [DIP, InnateDB, Wang; PMID 17709747]; Mdfi [HPRD, SPIKE; PMID 16189514, 16713569]; Rig1 [DIP, InnateDB, Wang; PMID 17709747]; Tecpr1 [HINT, InnateDB; PMID 20562859, 35271311, 21575909]

Target: Atg12
Identifier: Q2TBJ5
Protein name: Ubiquitin-like protein ATG12